A KEGG organism pathway
Organism: Aliinostoc sp. HNIBRCY26 (Prokaryotes > Bacteria > Cyanobacteriota > Aliinostoc)
The steps and any description are KEGG's general ones. This genome's genes are matched to them by orthology.
Only part of this genome's gene assignments is listed here.

[Reactions]
Iminoaspartate => Quinolinate. Quinolinate + 2 H2O + Orthophosphate <=> Iminoaspartate + Glycerone phosphate (R04292, EC 2.5.1.72). Catalysed by quinolinate synthase: nadA (ACQFX9_12955).
Nicotinate D-ribonucleotide => Nicotinate D-ribonucleoside. Nicotinate D-ribonucleotide + H2O <=> Nicotinate D-ribonucleoside + Orthophosphate (R03346, EC 3.1.3.5). Catalysed by 5'/3'-nucleotidase: surE (ACQFX9_13815), surE (ACQFX9_16915).
Nicotinamide D-ribonucleotide => Nicotinamide-beta-riboside. Nicotinamide D-ribonucleotide + H2O <=> Nicotinamide-beta-riboside + Orthophosphate (R02323, EC 3.1.3.5). Catalysed by 5'/3'-nucleotidase: surE.

The pathway described above: Nicotinate and nicotinamide metabolism - Aliinostoc sp. HNIBRCY26
KEGG pathway alih00760
Class: Metabolism > Metabolism of cofactors and vitamins
